Organism: Flavobacterium agri. Proteins placed by automatic annotation (unreviewed entries).

Sub-pathway: AMP from ADP
Step 1 of 1: adenylate kinase (EC 2.7.4.3). Genes: adk (HZF10_07755, A0A7Y8Y1Q2)
  AMP + ATP = 2 ADP [RHEA:12973]

Pathway: AMP biosynthesis via salvage pathway (purine metabolism) in Flavobacterium agri.
